A KEGG organism pathway
Organism: Cycloclasticus zancles (Prokaryotes > Bacteria > other Gammaproteobacteria > Cycloclasticus)
The steps and any description are KEGG's general ones. This genome's genes are matched to them by orthology.

Reactions:
Anthranilate => Catechol. Anthranilate + Oxygen + NADH + H+ <=> Catechol + Ammonia + CO2 + NAD+ (R00823, EC 1.14.12.1). Catalysed by anthranilate 1,2-dioxygenase large subunit: CYCME_2551, CYCME_0996, CYCME_0225, CYCME_1640, CYCME_2549; anthranilate 1,2-dioxygenase small subunit: CYCME_2548, CYCME_1638, CYCME_0995.
Anthranilate => Catechol. Anthranilate + Oxygen + NADPH + H+ <=> Catechol + Ammonia + CO2 + NADP+ (R00825, EC 1.14.12.1). Catalysed by anthranilate 1,2-dioxygenase large subunit: CYCME_2551, CYCME_0996, CYCME_0225, CYCME_1640, CYCME_2549; anthranilate 1,2-dioxygenase small subunit: CYCME_2548, CYCME_1638, CYCME_0995.
4-Hydroxy-3-methoxy-benzaldehyde => Vanillate. 4-Hydroxy-3-methoxy-benzaldehyde + NAD+ + H2O <=> Vanillate + NADH + H+ (R05699, EC 1.2.1.67). Catalysed by vanillin dehydrogenase: CYCME_2136, CYCME_2137.
Phenol => 4-Hydroxybenzoate. 4-Hydroxybenzoate <=> Phenol + CO2 (R01238, EC 4.1.1.61). Catalysed by vanillate/4-hydroxybenzoate decarboxylase subunit C: CYCME_2133; vanillate/4-hydroxybenzoate decarboxylase subunit D: CYCME_2134.
Nitrobenzene => Catechol. Nitrobenzene + Oxygen + NADH + H+ <=> Catechol + Nitrite + NAD+ (R07706, EC 1.14.12.23). Catalysed by naphthalene 1,2-dioxygenase subunit alpha: CYCME_2544.

Name of this pathway: Aminobenzoate degradation - Cycloclasticus zancles
KEGG pathway cza00627
Class: Metabolism > Xenobiotics biodegradation and metabolism
